Organism: Epilithonimonas hungarica. Proteins placed by automatic annotation (unreviewed entries).

Sub-pathway: malonyl-CoA from acetyl-CoA
Step 1 of 1: biotin carboxylase (EC 6.3.4.14). Genes: SAMN05421825_3625 (A0A1G7VGB9)
  N(6)-biotinyl-L-lysyl-[protein] + hydrogencarbonate + ATP = N(6)-carboxybiotinyl-L-lysyl-[protein] + ADP + phosphate + H(+) [RHEA:13501]
Step 1 of 1: acetyl-CoA carboxytransferase (EC 2.1.3.15). Genes: accD (SAMN05421825_2387, A0A1G7PRX7), accA (SAMN05421825_3638, A0A1G7VHV5)
  N(6)-carboxybiotinyl-L-lysyl-[protein] + acetyl-CoA = N(6)-biotinyl-L-lysyl-[protein] + malonyl-CoA [RHEA:54728]

Pathway: malonyl-CoA biosynthesis (lipid metabolism) in Epilithonimonas hungarica.
